Propanoate metabolism - Vibrio alginolyticus
KEGG pathway vag00640
Organism: Vibrio alginolyticus (Prokaryotes > Bacteria > other Gammaproteobacteria > Vibrio)
Projected from a reference pathway through KEGG orthologs, so not all of it need apply to this organism.
Class: Metabolism > Carbohydrate metabolism

Methylcitrate cycle (module M00982, complete in this genome)
Step 1: Oxaloacetate + Propanoyl-CoA <=> 2-Methylcitrate. 2-Methylcitrate + CoA <=> Propanoyl-CoA + Oxaloacetate + H2O (R00931, EC 2.3.3.5). Catalysed by 2-methylcitrate synthase: N646_0712.
Step 2: 2-Methylcitrate => 2-Methyl-trans-aconitate. 2-Methylcitrate <=> 2-Methyl-trans-aconitate + H2O (R11263, EC 4.2.1.117). Catalysed by 2-methylcitrate dehydratase (2-methyl-trans-aconitate forming): N646_0711.
Step 3: 2-Methyl-trans-aconitate <=> (Z)-But-2-ene-1,2,3-tricarboxylate (R11264, EC 5.3.3.-). Catalysed by 2-methylaconitate isomerase: N646_0710.
Step 4: (Z)-But-2-ene-1,2,3-tricarboxylate <=> (2S,3R)-3-Hydroxybutane-1,2,3-tricarboxylate. (2S,3R)-3-Hydroxybutane-1,2,3-tricarboxylate <=> (Z)-But-2-ene-1,2,3-tricarboxylate + H2O (R04425, EC 4.2.1.99). Catalysed by aconitate hydratase 2 / 2-methylisocitrate dehydratase: N646_1592.
Step 5: (2S,3R)-3-Hydroxybutane-1,2,3-tricarboxylate <=> Succinate. (2S,3R)-3-Hydroxybutane-1,2,3-tricarboxylate <=> Pyruvate + Succinate (R00409, EC 4.1.3.30). Catalysed by isocitrate/methylisocitrate lyase: N646_2741; methylisocitrate lyase: N646_0713.
Step 6: Succinate => Fumarate. Quinone + Succinate <=> Hydroquinone + Fumarate (R02164, EC 1.3.5.1). Catalysed by succinate dehydrogenase flavoprotein subunit: N646_2997; succinate dehydrogenase iron-sulfur subunit: N646_2998; succinate dehydrogenase cytochrome b subunit: N646_2995; succinate dehydrogenase membrane anchor subunit: N646_2996; succinate dehydrogenase flavoprotein subunit: N646_1929; succinate dehydrogenase iron-sulfur subunit: N646_1930; succinate dehydrogenase subunit C: N646_1931; succinate dehydrogenase subunit D: N646_1932.
Step 7: Fumarate => (S)-Malate. (S)-Malate <=> Fumarate + H2O (R01082, EC 4.2.1.2). Catalysed by fumarate hydratase, class I: N646_0961; fumarate hydratase, class II: N646_1960.
Step 8: (S)-Malate => Oxaloacetate. (S)-Malate + NAD+ <=> Oxaloacetate + NADH + H+ (R00342, EC 1.1.1.37). Catalysed by malate dehydrogenase: N646_2514.

Further reactions
Propenoyl-CoA <=> 3-Hydroxypropionyl-CoA. 3-Hydroxypropionyl-CoA <=> Propenoyl-CoA + H2O (R03045, EC 4.2.1.17). Catalysed by 3-hydroxyacyl-CoA dehydrogenase / enoyl-CoA hydratase / 3-hydroxybutyryl-CoA epimerase: N646_1310; 3-hydroxyacyl-CoA dehydrogenase / enoyl-CoA hydratase / 3-hydroxybutyryl-CoA epimerase / enoyl-CoA isomerase: N646_2210.
3-Oxopropanoate => Acetyl-CoA. 3-Oxopropanoate + CoA + NAD+ <=> Acetyl-CoA + CO2 + NADH + H+ (R00705, EC 1.2.1.18, 1.2.1.27). Catalysed by malonate-semialdehyde dehydrogenase (acetylating) / methylmalonate-semialdehyde dehydrogenase: N646_4053, N646_4510.
3-Oxopropanoate => Acetyl-CoA. 3-Oxopropanoate + CoA + NADP+ <=> Acetyl-CoA + CO2 + NADPH + H+ (R00706, EC 1.2.1.18). Catalysed by malonate-semialdehyde dehydrogenase (acetylating) / methylmalonate-semialdehyde dehydrogenase: N646_4053, N646_4510.
Propanoyl-CoA <=> Propionyladenylate. Propionyladenylate + CoA <=> AMP + Propanoyl-CoA (R00926, EC 6.2.1.1, 6.2.1.17). Catalysed by acetyl-CoA synthetase: N646_1965; propionyl-CoA synthetase: N646_0709.
Propionyladenylate <=> Propanoate. ATP + Propanoate <=> Diphosphate + Propionyladenylate (R01354, EC 6.2.1.1, 6.2.1.17). Catalysed by acetyl-CoA synthetase: N646_1965; propionyl-CoA synthetase: N646_0709.
Propanoyl phosphate <=> Propanoyl-CoA. Propanoyl-CoA + Orthophosphate <=> Propanoyl phosphate + CoA (R00921, EC 2.3.1.8). Catalysed by phosphate acetyltransferase: N646_1159.
2-Oxobutanoate <=> Propanoyl-CoA. 2-Oxobutanoate + CoA <=> Propanoyl-CoA + Formate (R06987, EC 2.3.1.54). Catalysed by formate C-acetyltransferase: N646_0059, N646_1176.
Thiamin diphosphate + 2-Oxobutanoate => 2-(alpha-Hydroxypropyl)thiamine diphosphate. 2-Oxobutanoate + Thiamin diphosphate <=> 2-(alpha-Hydroxypropyl)thiamine diphosphate + CO2 (R10996, EC 1.2.4.4). Catalysed by 2-oxoisovalerate dehydrogenase E1 component subunit alpha: N646_4475; 2-oxoisovalerate dehydrogenase E1 component subunit beta: N646_4476.
2-(alpha-Hydroxypropyl)thiamine diphosphate + Enzyme N6-(lipoyl)lysine <=> Enzyme N6-(S-propyldihydrolipoyl)lysine + Thiamin diphosphate (R10997, EC 1.2.4.4). Catalysed by 2-oxoisovalerate dehydrogenase E1 component subunit alpha: N646_4475; 2-oxoisovalerate dehydrogenase E1 component subunit beta: N646_4476.
Enzyme N6-(S-propyldihydrolipoyl)lysine => Enzyme N6-(dihydrolipoyl)lysine + Propanoyl-CoA. Propanoyl-CoA + Enzyme N6-(dihydrolipoyl)lysine <=> CoA + Enzyme N6-(S-propyldihydrolipoyl)lysine (R10998, EC 2.3.1.168). Catalysed by 2-oxoisovalerate dehydrogenase E2 component (dihydrolipoyl transacylase): N646_4477.
Enzyme N6-(dihydrolipoyl)lysine => Enzyme N6-(lipoyl)lysine. Enzyme N6-(dihydrolipoyl)lysine + NAD+ <=> Enzyme N6-(lipoyl)lysine + NADH + H+ (R07618, EC 1.8.1.4). Catalysed by dihydrolipoyl dehydrogenase: N646_1610, N646_1848.
Propanoate <=> Propanoyl phosphate. ATP + Propanoate <=> ADP + Propanoyl phosphate (R01353, EC 2.7.2.1). Catalysed by acetate kinase: N646_1158, N646_4550.
Propenoyl-CoA => Propanoyl-CoA. Propanoyl-CoA + NADP+ <=> Propenoyl-CoA + NADPH + H+ (R00919, EC 1.3.1.-). Catalysed by acrylyl-CoA reductase (NADPH): N646_2207.
beta-Alanine <=> 3-Oxopropanoate. beta-Alanine + 2-Oxoglutarate <=> 3-Oxopropanoate + L-Glutamate (R00908, EC 2.6.1.19). Catalysed by 4-aminobutyrate aminotransferase / (S)-3-amino-2-methylpropionate transaminase / 5-aminovalerate transaminase: N646_0410.
Acetyl-CoA => Malonyl-CoA. ATP + Acetyl-CoA + HCO3- <=> ADP + Orthophosphate + Malonyl-CoA (R00742, EC 6.4.1.2). Catalysed by acetyl-CoA carboxylase, biotin carboxylase subunit: N646_1968; acetyl-CoA carboxylase carboxyl transferase subunit alpha: N646_1411; acetyl-CoA carboxylase carboxyl transferase subunit beta: N646_1292, N646_4704; acetyl-CoA carboxylase biotin carboxyl carrier protein: N646_1967.
(S)-Methylmalonate semialdehyde => Propanoyl-CoA. (S)-Methylmalonate semialdehyde + CoA + NAD+ <=> Propanoyl-CoA + CO2 + NADH + H+ (R00935, EC 1.2.1.27). Catalysed by malonate-semialdehyde dehydrogenase (acetylating) / methylmalonate-semialdehyde dehydrogenase: N646_4053, N646_4510.
Succinate <=> Succinyl-CoA. ATP + Succinate + CoA <=> ADP + Orthophosphate + Succinyl-CoA (R00405, EC 6.2.1.5). Catalysed by succinyl-CoA synthetase alpha subunit: N646_3002; succinyl-CoA synthetase beta subunit: N646_3001.
Glycerone phosphate => Methylglyoxal. Glycerone phosphate <=> Methylglyoxal + Orthophosphate (R01016, EC 4.2.3.3). Catalysed by methylglyoxal synthase: N646_4112.
Methylglyoxal => Hydroxyacetone. Methylglyoxal + NADPH + H+ <=> Hydroxyacetone + NADP+ (R02528, EC 1.1.1.-). Catalysed by NADP-dependent alcohol dehydrogenase: N646_4223.
Hydroxyacetone => Propane-1,2-diol. Propane-1,2-diol + NAD+ <=> Hydroxyacetone + NADH + H+ (R10717, EC 1.1.1.6). Catalysed by glycerol dehydrogenase: N646_2548.
(S)-Lactaldehyde <=> Methylglyoxal. (S)-Lactaldehyde + NAD+ <=> Methylglyoxal + NADH + H+ (R10715, EC 1.1.1.6). Catalysed by glycerol dehydrogenase: N646_2548.

Modules complete in this genome
Methylcitrate cycle (M00982)
